MapMan bin: Vesicle trafficking
Species: Oryza brachyantha
Database: MapMan bin assignment (PLAZA 5.0)
Identifier: 22
Child terms with annotated genes: Vesicle trafficking > ER export trafficking (37); Vesicle trafficking > Golgi-ER retrograde trafficking (41); Vesicle trafficking > post-Golgi trafficking (258); Vesicle trafficking > endocytic trafficking (70); Vesicle trafficking > exocytic trafficking (52)

Vesicle trafficking > ER export trafficking (37):
- OB11G20680
- OB12G20840
- LOC102701200 (transmembrane emp24 domain-containing protein p24beta2-like)
- LOC102719622 (GTP-binding protein SAR1A-like)
- LOC102705164 (trafficking protein particle complex subunit 4)
- OB11G19230
- LOC102700405 (transmembrane emp24 domain-containing protein p24delta3-like)
- OB01G23850
- LOC102714103 (protein transport protein SEC16B homolog)
- LOC102702628 (protein transport protein SEC13 homolog B-like)
- LOC102705460 (trafficking protein particle complex subunit 6b)
- LOC102720435 (protein cornichon homolog 4)
- LOC102699879 (transmembrane emp24 domain-containing protein p24delta9-like)
- LOC102703379 (transmembrane emp24 domain-containing protein p24delta9-like)
- LOC102702031 (transmembrane emp24 domain-containing protein p24beta2-like)
- LOC102700073 (protein transport protein SEC13 homolog B-like)
- OB03G40770
- LOC102722102 (protein transport protein SEC13 homolog B-like)
- LOC102719441 (GTP-binding protein SAR1A)
- OB12G19010
- LOC102717911 (protein transport protein SEC31 homolog B)
- OB01G27150
- LOC102705577 (trafficking protein particle complex subunit 5)
- LOC102700680 (protein transport protein SEC13 homolog B-like)
- OB0076G10050
- LOC102707987 (trafficking protein particle complex subunit 3)
- OB03G40880
- LOC102707746 (trafficking protein particle complex subunit 2-like)
- LOC102717224 (transmembrane emp24 domain-containing protein p24delta9-like)
- OB08G24830
- LOC102700096 (SEC12-like protein 2)
- LOC102713278 (transmembrane emp24 domain-containing protein p24delta3-like)
- LOC102701327 (protein transport protein SEC16A homolog)
- LOC102710229 (protein transport protein SEC23)
- LOC102720872 (trafficking protein particle complex subunit 2-like)
- OB04G21280
- LOC102708741 (transmembrane emp24 domain-containing protein p24delta4-like)

Vesicle trafficking > Golgi-ER retrograde trafficking (41):
LOC102699294, LOC102700663, LOC102701330, LOC102701514, LOC102705825, LOC102706648, LOC102707529, LOC102707870, LOC102708263, LOC102708520, LOC102708780, LOC102708998, LOC102710008, LOC102710541, LOC102711238, LOC102711957, LOC102712728, LOC102712947, LOC102713130, LOC102714776, LOC102716286, LOC102717565, LOC102718473, LOC102718987, LOC102720390,
LOC107303418, OB01G41800, OB01G44990, OB02G17550, OB02G23610, OB03G38700, OB03G47910, OB04G31920, OB05G15080, OB05G19280, OB05G22480, OB05G31140, OB06G34720, OB07G32360, OB08G19110, OB08G24140

Vesicle trafficking > post-Golgi trafficking (258):
OB03G18500, OB02G37250, LOC102712747, LOC102699407, OB04G21010, LOC102703888, OB05G15890, LOC102709386, OB02G11870, LOC102709086, LOC102722400, OB07G16530, LOC102701124, OB03G35670, LOC102713207, OB08G21390, OB12G18250, LOC102710353, LOC102706755, OB04G31840, LOC102706472, OB06G29060, LOC102706338, LOC102709428, LOC102702826,
LOC102708809, LOC102713172, OB12G10310, LOC102699576, LOC102707133, LOC102709424, LOC102715480, OB01G29350, LOC102722859, OB07G22610, OB03G38640, LOC102706153, OB11G13510, LOC102701742, LOC102705237, OB03G43300, LOC102708037, OB02G21320, OB06G18610, LOC102714903, LOC102708219, LOC102720184, OB03G43600, LOC102722437, LOC102715545,
LOC102703422, LOC102699784, LOC102720922, LOC102699432, OB04G10720, LOC102714187, LOC102718654, LOC102715345, LOC102716877, OB01G54960, OB09G23740, LOC102711017, OB08G10390, LOC102722932, OB03G23030, LOC102704286, LOC102703320, LOC102719684, LOC102704833, LOC102712093, LOC102702599, LOC102705088, LOC102715703, LOC102703382, OB01G43650,
LOC102709963, LOC102716857, LOC102703460, LOC102716641, LOC102716456, LOC102717461, OB01G34960, OB0128G10040, LOC102706167, LOC102721747, OB09G18780, LOC102708410, LOC102718575, LOC102708979, LOC102718898, OB10G23000, LOC102706475, LOC102714750, OB05G30590, LOC102709300, OB10G21800, LOC102715089, LOC102712834, LOC102717899, LOC102714309,
LOC102715211, LOC102718897, LOC102722367, OB02G17600, LOC102700824, OB02G32330, OB01G37720, LOC102702430, LOC102704537, OB01G54110, OB03G48570, LOC102722702, LOC102703107, LOC102711558, LOC102709711, OB08G30670, LOC102703730, OB09G13510, LOC102705499, LOC102704044, LOC102710588, LOC102716783, OB04G13420, OB08G30330, LOC102714080,
LOC102716911, LOC102716144, LOC102699346, LOC102721078, LOC102705266, OB01G36010, LOC102706252, OB04G36750, LOC102705728, LOC102720402, LOC102709155, LOC102704008, LOC102705918, LOC102699437, OB06G28530, LOC102705893, OB03G40410, LOC102707978, LOC102719184, LOC102710873, LOC102700427, LOC102710406, LOC102703303, OB03G16530, OB08G29380,
LOC102704039, OB01G49850, OB02G27640, LOC102704138, OB08G17150, LOC102700203, LOC102705271, LOC102705280, LOC102716291, LOC102719735, OB07G32850, LOC102710113, OB07G13090, LOC102707772, LOC102706177, LOC102709418, LOC102705016, LOC102702764, LOC102716669, LOC102706571, OB03G40530, OB11G20630, LOC102711441, LOC102720461, OB07G19440,
OB01G54770, OB12G20200, OB04G17220, LOC102714246, OB01G43690, LOC102702928, LOC102709462, OB11G10240, OB02G12050, LOC102720257, LOC102704837, LOC102709323, OB05G32660, LOC102712479, LOC102703790, LOC102719967, LOC102700113, LOC102722240, LOC102719928, LOC102714108, OB11G10730, OB04G34690, LOC102722304, OB02G45070, OB03G19430,
LOC102713408, OB06G17420, LOC102711131, LOC102703144, LOC102714367, LOC102701696, LOC102718673, LOC102721345, LOC102703156, LOC102711493, LOC102710033, OB06G25700, LOC102715097, OB06G29290, LOC102713810, LOC102715208, LOC102717078, LOC102705455, LOC102720862, LOC102700498, LOC102721741, LOC102709912, OB06G14530, OB01G15010, LOC102717268,
LOC102712100, LOC102699774, OB01G53170, OB01G33180, OB03G45430, LOC102709036, LOC102699429, OB08G21540, LOC102704683, LOC102717309, LOC102713688, LOC102707662, OB02G38860, LOC102714516, LOC102701246, OB03G48450, LOC102713621, LOC102700603, OB01G24710, OB05G28430, LOC102719371, LOC102716719, LOC102703161, OB08G22700, LOC102721927,
LOC102719008, LOC102704838, LOC102717086, LOC102702606, LOC102721971, OB03G40720, LOC102715993, LOC102708706

Vesicle trafficking > endocytic trafficking (70):
LOC102700181, LOC102700247, LOC102700929, LOC102701042, LOC102701662, LOC102701948, LOC102702070, LOC102703622, LOC102704113, LOC102704183, LOC102704282, LOC102705809, LOC102707490, LOC102707863, LOC102707969, LOC102709655, LOC102710004, LOC102710338, LOC102710355, LOC102711303, LOC102711551, LOC102712024, LOC102712302, LOC102712781, LOC102712877,
LOC102714802, LOC102714892, LOC102715187, LOC102715830, LOC102716096, LOC102716285, LOC102716729, LOC102716841, LOC102717105, LOC102717182, LOC102717348, LOC102717369, LOC102718374, LOC102718689, LOC102718747, LOC102720632, LOC102721334, LOC102721460, LOC102722287, LOC102722721, LOC102723042, OB01G22820, OB01G26430, OB01G26440, OB01G34450,
OB01G42010, OB01G44440, OB01G44540, OB01G46910, OB02G30200, OB03G10690, OB03G21320, OB05G20540, OB05G20690, OB05G27580, OB05G27640, OB06G35540, OB07G20270, OB07G25370, OB08G14670, OB10G20410, OB10G20720, OB10G20730, OB10G26840, OB11G25350

Vesicle trafficking > exocytic trafficking (52):
- LOC102700563 (exocyst complex component EXO70A1-like)
- LOC102701542 (Golgi apparatus membrane protein-like protein ECHIDNA)
- LOC102702534 (exocyst complex component SEC6)
- LOC102702630 (secretory carrier-associated membrane protein 5)
- LOC102703236 (secretory carrier-associated membrane protein 5-like)
- LOC102703252 (exocyst complex component SEC3A-like)
- LOC102703297 (secretory carrier-associated membrane protein 4-like)
- LOC102703404 (exocyst complex component EXO70A1-like)
- LOC102703513 (exocyst complex component SEC8)
- LOC102703675 (secretory carrier-associated membrane protein 6)
- LOC102703880 (putative secretory carrier-associated membrane protein 1)
- LOC102706236 (exocyst complex component EXO70E2-like)
- LOC102706302 (exocyst complex component EXO84C)
- LOC102707079 (exocyst complex component EXO70B1-like)
- LOC102707162 (protein YIPF1 homolog)
- LOC102708781 (exocyst complex component SEC3A-like)
- LOC102709266 (exocyst complex component EXO70B1-like)
- LOC102709501 (Golgi apparatus membrane protein-like protein ECHIDNA)
- LOC102710076 (exocyst complex component EXO70A1-like)
- LOC102710652 (DENN domain and WD repeat-containing protein SCD1)
- LOC102711893 (exocyst complex component EXO70A1-like)
- LOC102712632 (exocyst complex component EXO70A1-like)
- LOC102712908 (exocyst complex component EXO70A1-like)
- LOC102713820 (exocyst complex component SEC5A-like)
- LOC102714503 (exocyst complex component SEC15B)
- LOC102716722 (exocyst complex component SEC15A-like)
- LOC102717598 (exocyst complex component SEC15A-like)
- LOC102717858 (exocyst complex component 5)
- LOC102717955 (coiled-coil domain-containing protein SCD2)
- LOC102718059 (uncharacterized LOC102718059)
- LOC102718244 (exocyst complex component EXO70B1-like)
- LOC102718332 (exocyst complex component EXO70A1-like)
- LOC102719480 (protein TRANSPARENT TESTA 9)
- LOC102719586 (secretory carrier-associated membrane protein 3)
- LOC102720650 (secretory carrier-associated membrane protein 2)
- LOC102720779 (secretory carrier-associated membrane protein 4)
- LOC102721645 (exocyst complex component EXO70B1)
- OB0128G10070
- OB01G44570
- OB01G49700
- OB02G13270
- OB03G44850
- OB07G14820
- OB08G24310
- OB08G27500
- OB08G28240
- OB09G18180
- OB11G13460
- OB11G14000
- OB11G21770
- OB11G26150
- OB12G13970
